Organism: Chelydra serpentina. Proteins placed by automatic annotation (unreviewed entries).

Other members. Genes: CYP17 (Q5DRK5), ENSCSRG00000014332.1 (A0A8C3XRI8)

Pathway: steroid biosynthesis (lipid metabolism) in Chelydra serpentina.
